MapMan bin: Protein homeostasis > ubiquitin-proteasome system > ubiquitin-fold protein conjugation > Cullin-based ubiquitylation complexes > SKP1-CUL1-FBX (SCF) E3 ubiquitin ligase complexes > F-BOX substrate adaptor activities > substrate adaptor (RAE-like)
Species: Setaria viridis
Database: MapMan bin assignment (PLAZA 5.0)
Identifier: 19.2.2.8.1.4.4
Parent bin: Protein homeostasis > ubiquitin-proteasome system > ubiquitin-fold protein conjugation > Cullin-based ubiquitylation complexes > SKP1-CUL1-FBX (SCF) E3 ubiquitin ligase complexes > F-BOX substrate adaptor activities

Genes assigned to this bin (4):
LOC117833453 LOC117849457 LOC117863793 LOC117866664
